MapMan bin: Cytoskeleton organisation
Species: Oryza sativa Japonica Group
Database: MapMan bin assignment (MapMan store resource 541)
Identifier: 20
Child terms with annotated genes: Cytoskeleton organisation > microtubular network (104); Cytoskeleton organisation > microfilament network (112); Cytoskeleton organisation > actin and tubulin folding (24); Cytoskeleton organisation > nuclear dynamics (17); Cytoskeleton organisation > plastid movement (11); Cytoskeleton organisation > cytoskeleton-plasma membrane-cell wall interface (3); Cytoskeleton organisation > endoplasmic reticulum-cytoskeleton-plasma membrane interface (29)

Cytoskeleton organisation > microtubular network (104):
- KIN14H (kinesin-like protein KIN-14H)
- KIN14I (kinesin-like protein KIN-14I)
- KIN4A (kinesin-like protein KIN-4A)
- KIN7J (kinesin-like protein KIN-7J)
- LOC107277991 (mitotic-spindle organizing protein 1B)
- LOC107278650 (pseudo histidine-containing phosphotransfer protein 5-like)
- LOC112936920 (filament-like plant protein)
- LOC136356138 (protein SPIRAL1-like 4)
- LOC4323990 (kinesin-like protein KIN-7A)
- LOC4324211 (kinesin-like protein KIN-8A)
- LOC4324930 (AUGMIN subunit 7)
- LOC4325372 (protein INCREASED PETAL GROWTH ANISOTROPY 1)
- LOC4326167 (kinesin-like protein KIN-14C)
- LOC4326684 (kinesin-like protein KIN-13B)
- LOC4326917 (tubulin beta-1 chain-like)
- LOC4327550 (tubulin beta-4 chain-like)
- LOC4327702 (kinesin-like protein KIN-14A)
- LOC4327984 (kinesin-like protein KIN-6)
- LOC4328100 (AUGMIN subunit 4)
- LOC4328312 (probable E3 ubiquitin-protein ligase RHG1A)
- LOC4328420 (tubulin beta-5 chain-like)
- LOC4328646 (protein WVD2-like 5)
- LOC4328800 (kinesin-like protein KIN-14D)
- LOC4329199 (AUGMIN subunit 6)
- LOC4329507 (uncharacterized LOC4329507)
- LOC4330136 (putative inactive kinesin-like protein KIN-7B)
- LOC4330142 (kinesin-like protein KIN-7C)
- LOC4330897 (kinesin-like protein KIN-7D, chloroplastic)
- LOC4331094 (kinesin-like protein KIN-10A)
- LOC4331315 (tubulin beta-2 chain-like)
- LOC4331382 (kinesin-like protein KIN-14E)
- LOC4331654 (kinesin-like protein KIN-UA)
- LOC4331838 (nucleolin 2)
- LOC4332083 (tubulin alpha-2 chain)
- LOC4332578 (kinesin-like protein KIN-14F)
- LOC4333349 (kinesin-like protein KIN-12C)
- LOC4333632 (tubulin beta-8 chain-like)
- LOC4333966 (tubulin alpha-1 chain)
- LOC4334272 (kinesin-like protein KIN-8B)
- LOC4334309 (tubulin beta-7 chain-like)
- LOC4334440 (protein WVD2-like 2)
- LOC4334622 (mitotic-spindle organizing protein 1B)
- LOC4335606 (kinesin-like protein KIN-10B)
- LOC4336312 (gamma-tubulin complex component 2)
- LOC4336528 (kinesin-like protein KIN-7F)
- LOC4336693 (uncharacterized LOC4336693)
- LOC4337174 (microtubule-associated protein RP/EB family member 1A)
- LOC4337843 (gamma-tubulin complex component 4)
- LOC4337861 (tubulin gamma-2 chain-like)
- LOC4338227 (thioredoxin domain-containing protein PLP3A)
- LOC4338710 (kinesin-like protein KIN-14J)
- LOC4338790 (tubulin beta-6 chain-like)
- LOC4339007 (kinesin-like protein KIN-10C)
- LOC4339678 (protein INCREASED PETAL GROWTH ANISOTROPY 1)
- LOC4340345 (AUGMIN subunit 3)
- LOC4340497 (kinesin-like protein KIN-14L)
- LOC4341479 (protein WVD2-like 5)
- LOC4341810 (tubulin beta-3 chain-like)
- LOC4341936 (uncharacterized LOC4341936)
- LOC4342193 (kinesin-like protein KIN-14N)
- LOC4342589 (protein WVD2-like 1)
- LOC4342590 (AUGMIN subunit 3)
- LOC4343329 (filament-like plant protein 3)
- LOC4343400 (TORTIFOLIA1-like protein 1)
- LOC4343694 (tubulin alpha-1 chain-like)
- LOC4343761 (uncharacterized LOC4343761)
- LOC4344521 (kinesin-like protein KIN-1)
- LOC4344920 (AUGMIN subunit 2)
- LOC4345035 (AUGMIN subunit 1)
- LOC4346193 (uncharacterized LOC4346193)
- LOC4346235 (kinesin-like protein KIN-7H)
- LOC4346565 (protein NEDD1)
- LOC4346951 (AUGMIN subunit 5)
- LOC4347094 (AUGMIN subunit 8)
- LOC4347202 (gamma-tubulin complex component 3)
- LOC4347582 (uncharacterized LOC4347582)
- LOC4349023 (microtubule-associated protein RP/EB family member 1C)
- LOC4349100 (kinesin-like protein KIN-7K, chloroplastic)
- LOC4349628 (uncharacterized LOC4349628)
- LOC4350197 (tubulin alpha-2 chain-like)
- LOC4350714 (kinesin-like protein KIN-7L)
- LOC4350753 (protein WVD2-like 4)
- LOC4350827 (protein WVD2-like 1)
- LOC4350878 (thioredoxin domain-containing protein PLP3A)
- LOC4350963 (protein SPIRAL1-like 2)
- LOC4351096 (kinesin-like protein KIN-14P)
- LOC4351351 (uncharacterized LOC4351351)
- LOC4351614 (filament-like plant protein 3)
- LOC4352277 (protein SPIRAL1-like 3)
- LOC4352456 (kinesin-like protein KIN-14Q)
- LOC4352674 (kinesin-like protein KIN-12F)
- LOC4352744 (uncharacterized LOC4352744)
- LOC4352796 (kinesin-like protein KIN-14R)
- LOC9267695 (kinesin-like protein KIN-14B)
- LOC9268593 (kinesin-like protein KIN-5A)
- LOC9269802 (kinesin-like protein KIN-12G)
- LOC9269934 (protein SPIRAL1-like 1)
- LOC9270139 (kinesin-like protein KIN-UB)
- LOC9270703 (kinesin-like protein KIN-12B)
- LOC_Os03g32140
- LOC_Os03g64415
- LOC_Os04g28260
- LOC_Os05g03060
- LOC_Os05g06280

Cytoskeleton organisation > microfilament network (112):
- LOC_Os10g25565
- LOC4325847 (putative protein ABIL2)
- LOC4327786 (probable protein ABIL3)
- LOC_Os04g17120
- LOC9269066 (actin-97)
- LOC4328384 (formin-like protein 10)
- LOC4338914 (actin-1)
- LOC4352848 (actin-depolymerizing factor 11-like)
- LOC4330671 (formin-like protein 16)
- LOC4323993 (fimbrin-2)
- LOC4345036 (villin-5-like)
- LOC_Os08g33430
- LOC4324309 (protein NETWORKED 2D)
- LOC4343018 (F-actin-capping protein subunit alpha)
- LOC4344577 (actin-related protein 3)
- LOC4351585 (actin-7)
- LOC4334594 (actin-depolymerizing factor 3-like)
- LOC_Os02g55150
- LOC4334780 (actin-related protein 2/3 complex subunit 4)
- LOC4332315 (myosin-binding protein 3)
- LOC_Os09g03890
- LOC9271693 (myosin-17)
- LOC4348655 (protein NETWORKED 1D)
- LOC4333526 (protein NETWORKED 1A)
- LOC4327548 (stomatal closure-related actin-binding protein 1)
- LOC4325068 (actin-7)
- LOC4348317 (profilin-A-like)
- LOC4332220 (actin-depolymerizing factor 5-like)
- LOC4327160 (myosin-binding protein 1)
- LOC_Os12g44350
- LOC4344078 (stomatal closure-related actin-binding protein 1)
- LOC9268854 (phosphoenolpyruvate carboxylase 1)
- LOC_Os03g60240
- LOC4333867 (myosin-binding protein 3)
- LOC4335220 (uncharacterized LOC4335220)
- LOC4329867 (actin-related protein 3-like)
- LOC4332869 (villin-2-like)
- LOC107278137 (uncharacterized LOC107278137)
- LOC4343520 (formin-like protein 11)
- LOC4330541 (fimbrin-4)
- LOC4347999 (formin-like protein 3)
- LOC4349087 (actin-2)
- LOC112936089 (probable myosin-binding protein 4)
- LOC4338389 (uncharacterized LOC4338389)
- LOC4325107 (formin-like protein 1)
- LOC4333945 (cyclase-associated protein 1)
- LOC4337546 (formin-like protein 14)
- LOC9267838 (scar-like domain-containing protein WAVE 5)
- LOC4330906 (protein OPAQUE1)
- LOC4349142 (actin-depolymerizing factor 10-like)
- LOC4325186 (protein NETWORKED 4A)
- LOC4349620 (uncharacterized LOC4349620)
- LOC4348378 (formin-like protein 4)
- LOC4327017 (probable protein ABIL5)
- LOC4341731 (villin-3-like)
- LOC107277721 (protein NETWORKED 2D)
- LOC4334702 (actin-3-like)
- LOC107277944 (putative actin-depolymerizing factor 8)
- LOC4345402 (actin-related protein 2-like)
- LOC4336623 (actin-depolymerizing factor 6-like)
- LOC4334867 (myosin-6)
- LOC4344216 (protein NETWORKED 3C)
- LOC4334883 (formin-like protein 18)
- LOC4331144 (myosin-6)
- LOC4337926 (protein NETWORKED 4A)
- LOC4352736 (protein NETWORKED 1A)
- LOC4343605 (myosin-1)
- LOC4334307 (actin-depolymerizing factor 2-like)
- LOC4331146 (actin-related protein 2/3 complex subunit 1B)
- LOC4337837 (villin-1-like)
- LOC4324174 (actin-related protein 2/3 complex subunit 2A)
- LOC4349991 (uncharacterized LOC4349991)
- LOC4327456 (protein NETWORKED 2A)
- LOC4336061 (formin-like protein 2)
- LOC4328824 (actin-related protein 2/3 complex subunit 3)
- LOC4348352 (protein OPAQUE1)
- LOC4332907 (stomatal closure-related actin-binding protein 1)
- LOC4348620 (probable myosin-binding protein 5)
- LOC4332978 (probable F-actin-capping protein subunit beta)
- LOC4333919 (actin-1-like)
- LOC4337566 (actin-97)
- LOC4351339 (uncharacterized LOC4351339)
- LOC4344401 (protein NETWORKED 2D)
- LOC4339128 (uncharacterized LOC4339128)
- LOC4347588 (formin-like protein 15)
- LOC4331593 (protein PIR)
- LOC4329816 (fimbrin-5)
- LOC4343240 (actin-depolymerizing factor 9-like)
- LOC4346468 (protein CLMP1)
- LOC4326639 (probable protein ABIL1)
- LOC4330233 (actin-depolymerizing factor 1-like)
- LOC4331702 (protein NETWORKED 1D)
- LOC4336383 (actin-related protein 2/3 complex subunit 2B)
- LOC4347818 (protein PHOX1)
- LOC4339048 (protein NETWORKED 2A)
- LOC4349863 (actin-7)
- LOC4336902 (villin-4-like)
- LOC4348961 (myosin-1)
- LOC4346211 (probable protein NAP1)
- LOC4345203 (HSP-interacting protein)
- LOC4343760 (formin-like protein 13)
- LOC4350726 (actin-related protein 2/3 complex subunit 5A)
- LOC4345716 (cyclase-associated protein 1)
- LOC4325188 (protein NETWORKED 4B)
- LOC112938715 (formin-like protein 12)
- LOC4340155 (profilin LP04-like)
- LOC4339750 (probable protein ABIL4)
- LOC4341074 (myosin-11)
- LOC4334441 (probable myosin-binding protein 6)
- LOC4334102 (myosin-12)
- LOC4348316 (profilin-A-like)
- LOC4332556 (protein SCAR2)

Cytoskeleton organisation > actin and tubulin folding (24):
- LOC4328867 (prefoldin subunit 6)
- LOC4328872 (T-complex protein 1 subunit gamma)
- LOC4329193 (ADP-ribosylation factor-like protein 2)
- LOC4329211 (T-complex protein 1 subunit delta)
- LOC4329310 (prefoldin subunit 1)
- LOC4331140 (tubulin-folding cofactor A)
- LOC4333462 (T-complex protein 1 subunit beta)
- LOC4333507 (probable prefoldin subunit 4)
- LOC4334490 (T-complex protein 1 subunit theta)
- LOC4336600 (T-complex protein 1 subunit alpha)
- LOC4337511 (tubulin-folding cofactor B)
- LOC4337557 (tubulin-folding cofactor E)
- LOC4337802 (T-complex protein 1 subunit zeta 1)
- LOC4339570 (T-complex protein 1 subunit beta)
- LOC4341219 (T-complex protein 1 subunit gamma)
- LOC4341310 (T-complex protein 1 subunit epsilon)
- LOC4341893 (T-complex protein 1 subunit eta)
- LOC4348957 (prefoldin subunit 5)
- LOC4349076 (tubulin-folding cofactor D)
- LOC4349108 (T-complex protein 1 subunit delta)
- LOC4350745 (prefoldin subunit 2)
- LOC4352232 (prefoldin subunit 2)
- LOC4352529 (prefoldin subunit 3)
- LOC9270548 (tubulin-folding cofactor C)

Cytoskeleton organisation > nuclear dynamics (17):
LOC4352837, LOC4336124, LOC4338189, LOC4350784, LOC4330487, LOC9269676, LOC4325497, LOC4337735, LOC4338258, LOC4328483, LOC4337256, LOC4345933, LOC4325081, LOC4324592, LOC4341725, LOC4324382, LOC4347396

Cytoskeleton organisation > plastid movement (11):
- LOC4331953 (J domain-containing protein required for chloroplast accumulation response 1)
- LOC9270397 (protein CHUP1, chloroplastic)
- LOC4343923 (protein WEAK CHLOROPLAST MOVEMENT UNDER BLUE LIGHT 1)
- LOC4347805 (protein PLASTID MOVEMENT IMPAIRED 1)
- LOC4333035 (protein WEAK CHLOROPLAST MOVEMENT UNDER BLUE LIGHT 1)
- LOC4325645 (protein PLASTID MOVEMENT IMPAIRED 2)
- LOC4349250 (protein PLASTID MOVEMENT IMPAIRED 1)
- LOC4327783 (uncharacterized LOC4327783)
- LOC9269069 (protein CHUP1, chloroplastic)
- LOC4340497 (kinesin-like protein KIN-14L)
- LOC4325943 (protein PLASTID MOVEMENT IMPAIRED 1-RELATED 1)

Cytoskeleton organisation > cytoskeleton-plasma membrane-cell wall interface (3):
- LOC107277196 (putative UPF0496 protein 5)
- LOC4324972 (protein IQ-DOMAIN 13)
- LOC4331959 (UPF0496 protein 1-like)

Cytoskeleton organisation > endoplasmic reticulum-cytoskeleton-plasma membrane interface (29):
- LOC112936046 (vesicle-associated protein 1-3)
- LOC4325702 (protein SRC2)
- LOC4326527 (vesicle-associated protein 2-2)
- LOC4326830 (protein SRC2)
- LOC4327448 (synaptotagmin-2)
- LOC4329259 (synaptotagmin-2)
- LOC4330129 (vesicle-associated protein 1-2)
- LOC4335588 (cysteine-rich receptor-like protein kinase 44)
- LOC4336509 (vesicle-associated protein 1-2)
- LOC4336613 (vesicle-associated protein 1-3)
- LOC4337815 (protein SRC2)
- LOC4338581 (protein SRC2)
- LOC4338598 (vesicle-associated protein 2-2)
- LOC4341880 (synaptotagmin-3)
- LOC4343585 (vesicle-associated protein 4-1)
- LOC4344216 (protein NETWORKED 3C)
- LOC4344240 (protein SRC2)
- LOC4344640 (vesicle-associated protein 4-1)
- LOC4344689 (vesicle-associated protein 1-3)
- LOC4344695 (vesicle-associated protein 1-2)
- LOC4347715 (synaptotagmin-2)
- LOC4348258 (cysteine-rich receptor-like protein kinase 44)
- LOC4349070 (vesicle-associated protein 1-2)
- LOC4349306 (vesicle-associated protein 2-1)
- LOC9268561 (synaptotagmin-2)
- LOC9270104 (vesicle-associated protein 2-1)
- LOC9271404 (cysteine-rich receptor-like protein kinase 44)
- LOC9271600 (cysteine-rich receptor-like protein kinase 44)
- LOC_Os07g47390
